Rheumatoid arthritis - Camelus dromedarius (Arabian camel)
KEGG pathway cdk05323
Organism: Camelus dromedarius (Arabian camel) (Eukaryotes > Animals > Mammals > Artiodactyla)
Derived from the reference map by orthology, which does not show that the pathway is active here.
Class: Human Diseases > Immune disease

[Interactions and regulation (reference wiring, genes placed by orthology)]
CD80/CD86 activates CD28 and CTLA4.
VEGFA activates FLT1.
ANGPT1 binds TEK.
ITGAL/ITGB2 binds ICAM1.
TLR2/TLR4 indirectly activates JUN/FOS.
TNFSF11 activates TNFRSF11A.

[Genes]
CTSV (105084679): cathepsin L2 [K01365; EC 3.4.22.15]
CTSL (105084695): cathepsin L1 [K01365; EC 3.4.22.15]
CTSK (105103193): cathepsin K [K01371; EC 3.4.22.38]
MMP1 (105087169): interstitial collagenase [K01388; EC 3.4.24.7]
MMP3 (105087168): stromelysin-1 [K01394; EC 3.4.24.17]
ATP6V1H (105097066): V-type proton ATPase subunit H isoform X1 [K02144]
ATP6V1A (105093200): V-type proton ATPase catalytic subunit A [K02145; EC 7.1.2.2]
ATP6V0D1 (105088444): V-type proton ATPase subunit d 1 [K02146]
ATP6V0D2 (105088499): V-type proton ATPase subunit d 2 [K02146]
ATP6V1B1 (105102115): V-type proton ATPase subunit B, kidney isoform isoform X1 [K02147]
ATP6V1B2 (105102893): V-type proton ATPase subunit B, brain isoform [K02147]
ATP6V1C1 (105090524): V-type proton ATPase subunit C 1 [K02148]
ATP6V1C2 (105091247): V-type proton ATPase subunit C 2 isoform X1 [K02148]
ATP6V1D (105086175): V-type proton ATPase subunit D [K02149]
ATP6V1E1 (105100739): V-type proton ATPase subunit E 1 [K02150]
ATP6V1E2 (105103567): V-type proton ATPase subunit E 2 [K02150]
ATP6V1F (105085369): V-type proton ATPase subunit F [K02151]
ATP6V1G2 (105087475): V-type proton ATPase subunit G 2 [K02152]
ATP6V1G3 (105090839): V-type proton ATPase subunit G 3 [K02152]
ATP6V1G1 (105103772): V-type proton ATPase subunit G 1 [K02152]
ATP6V0E2 (105085205): V-type proton ATPase subunit e 2 [K02153]
ATP6V0E1 (116148456): V-type proton ATPase subunit e 1 [K02153]
ATP6V0A1 (105090506): V-type proton ATPase 116 kDa subunit a isoform X1 [K02154]
ATP6V0A4 (105091627): V-type proton ATPase 116 kDa subunit a [K02154]
ATP6V0A2 (105094334): V-type proton ATPase 116 kDa subunit a isoform X1 [K02154]
TCIRG1 (105104407): V-type proton ATPase 116 kDa subunit a [K02154]
ATP6V0C (105099703): V-type proton ATPase 16 kDa proteolipid subunit isoform X1 [K02155]
TNF (105087473): tumor necrosis factor [K03156]
LTB (105087472): lymphotoxin-beta [K03157]
ATP6V0B (105090899): V-type proton ATPase 21 kDa proteolipid subunit isoform X1 [K03661]
ATP6AP1 (105106493): V-type proton ATPase subunit S1 [K03662]
FOS (105086086): proto-oncogene c-Fos [K04379]
IL1A (105093151): interleukin-1 alpha [K04383]
JUN (105092850): LOW QUALITY PROTEIN: transcription factor AP-1 [K04448]
IL1B (105093155): interleukin-1 beta [K04519]
IFNG (105101111): interferon gamma [K04687]
FLT1 (105086584): vascular endothelial growth factor receptor 1 [K05096; EC 2.7.10.1]
TEK (105093613): angiopoietin-1 receptor isoform X2 [K05121; EC 2.7.10.1]
TNFRSF11A (105088996): tumor necrosis factor receptor superfamily member 11A [K05147]
PTH (105086691): parathyroid hormone [K05261]
IL6 (105095065): interleukin-6 [K05405]
105097864: C-C motif chemokine 3-like [K05408]
105097865: regakine-1 [K05408]
116157883: LOW QUALITY PROTEIN: C-C motif chemokine 3-like [K05408]
CD80 (105090327): T-lymphocyte activation antigen CD80 isoform X1 [K05412]
CD86 (105090303): T-lymphocyte activation antigen CD86 isoform X1 [K05413]
IL11 (105098782): interleukin-11 isoform X1 [K05417]
IL23A (105086361): interleukin-23 subunit alpha [K05426]
CSF2 (105090018): granulocyte-macrophage colony-stimulating factor [K05427]
IL15 (105087917): interleukin-15 [K05433]
VEGFA (105088633): vascular endothelial growth factor A [K05448]
CSF1 (105085658): macrophage colony-stimulating factor 1 isoform X2 [K05453]
ANGPT1 (105090509): angiopoietin-1 isoform X1 [K05465]
TNFSF11 (105089768): tumor necrosis factor ligand superfamily member 11 [K05473]
TNFSF13 (105103021): tumor necrosis factor ligand superfamily member 13 isoform X1 [K05475]
TNFSF13B (105094082): tumor necrosis factor ligand superfamily member 13B isoform X1 [K05476]
IL18 (105094167): interleukin-18 isoform X1 [K05482]
IL17A (105099542): interleukin-17A [K05489]
105091368: permeability factor 2 [K05505]
116158243: growth-regulated alpha protein-like [K05505]
116158247: growth-regulated alpha protein-like [K05505]
105091353: C-X-C motif chemokine 6 [K05506]
ITGAL (105102736): integrin alpha-L isoform X4 [K05718]
ITGB2 (105101515): LOW QUALITY PROTEIN: integrin beta-2 [K06464]
CD28 (105098982): T-cell-specific surface glycoprotein CD28 [K06470]
ICAM1 (105087642): intercellular adhesion molecule 1 [K06490]
CTLA4 (105098983): cytotoxic T-lymphocyte protein 4 [K06538]
105101397: HLA class II histocompatibility antigen, DO alpha chain [K06752]
105101401: HLA class II histocompatibility antigen, DM alpha chain isoform X1 [K06752]
105101402: HLA class II histocompatibility antigen, DM beta chain [K06752]
105101408: HLA class II histocompatibility antigen, DO beta chain [K06752]
105101409: LOW QUALITY PROTEIN: SLA class II histocompatibility antigen, DQ haplotype D alpha chain-like [K06752]
105101410: LOW QUALITY PROTEIN: DLA class II histocompatibility antigen, DR-1 beta chain-like [K06752]
105101411: boLa class II histocompatibility antigen, DQB*0101 beta chain [K06752]
105101412: SLA class II histocompatibility antigen, DQ haplotype D alpha chain [K06752]
105101413: LOW QUALITY PROTEIN: DLA class II histocompatibility antigen, DR-1 beta chain-like [K06752]
105101414: mamu class II histocompatibility antigen, DR alpha chain [K06752]
105101433: HLA class II histocompatibility antigen, DP beta 1 chain [K06752]
105101434: HLA class II histocompatibility antigen, DP alpha 1 chain [K06752]
105101437: HLA class II histocompatibility antigen, DRB1-1 beta chain-like isoform X2 [K06752]
116147669: LOW QUALITY PROTEIN: boLa class II histocompatibility antigen, DQB*0101 beta chain-like [K06752]
116147670: SLA class II histocompatibility antigen, DQ haplotype D alpha chain [K06752]
105102978: uncharacterized protein LOC105102978 [K06856]
116151844: uncharacterized protein LOC116151844 [K06856]
116153639: immunoglobulin mu heavy chain-like [K06856]
CXCL8 (105091344): interleukin-8 [K10030]
CXCL12 (105084484): stromal cell-derived factor 1 isoform X1 [K10031]
TLR2 (105099662): toll-like receptor 2 [K10159]
TLR4 (105104576): toll-like receptor 4 isoform X1 [K10160]
CCL5 (105097869): C-C motif chemokine 5 [K12499]
TGFB1 (105093367): transforming growth factor beta-1 proprotein isoform X1 [K13375]
TGFB2 (105100091): transforming growth factor beta-2 proprotein isoform X1 [K13376]
TGFB3 (105086078): transforming growth factor beta-3 proprotein [K13377]
ACP5 (105087593): tartrate-resistant acid phosphatase type 5 [K14379; EC 3.1.3.2]
105088228: C-C motif chemokine 2 [K14624]
CCL20 (105104330): C-C motif chemokine 20 isoform X1 [K14625]
